Organism: Avicennia marina
Source: MapMan bin assignment (PLAZA 5.0)

Genes assigned to this bin (5):
MSTRG.25283, MSTRG.22119, MSTRG.5961, MSTRG.24854, MSTRG.17900

MapMan bin: RNA processing > RNA modification > pseudouridylation > tRNA pseudouridine synthase (TruA)
Identifier: 16.5.3.1
Parent bin: RNA processing > RNA modification > pseudouridylation
